Betaine biosynthesis via choline pathway in Emergomyces pasteurianus Ep9510

Class: Amine and polyamine biosynthesis. Proteins placed by automatic annotation (unreviewed entries).

Sub-pathway: betaine aldehyde from choline (monooxygenase route)
Step 1 of 1: choline monooxygenase (EC 1.14.15.7). Genes: AJ78_03443 (A0A1J9Q816), AJ78_06898 (A0A1J9Q9C2)
  choline + 2 reduced [2Fe-2S]-[ferredoxin] + O2 + 2 H(+) = betaine aldehyde hydrate + 2 oxidized [2Fe-2S]-[ferredoxin] + H2O [RHEA:17769]
